N-acetylneuraminate degradation in Levilactobacillus namurensis DSM 19117

Class: Amino-sugar metabolism. Proteins placed by automatic annotation (unreviewed entries).

Sub-pathway: D-fructose 6-phosphate from N-acetylneuraminate
Step 5 of 5: glucosamine-6-phosphate deaminase (EC 3.5.99.6). Genes: nagB (FD30_GL001620, A0A0R1JY56)
  alpha-D-glucosamine 6-phosphate + H2O = beta-D-fructose 6-phosphate + NH4(+) [RHEA:12172]
